Lipoate biosynthesis in Hujiaoplasma nucleasis zrk29

Genome GCF_013745115.1 (Mycoplasmota); 1 of 3 orthologous groups present.

- LplA, Lipoate-protein ligase A (COG0095; EC 6.3.1.20): HF295_RS01025 (WP_312031987.1, 323 aa), HF295_RS04790 (WP_312031046.1, 290 aa)
  L-lysyl-[lipoyl-carrier protein] + (R)-lipoate + ATP = N(6)-[(R)-lipoyl]-L-lysyl-[lipoyl-carrier protein] + AMP + diphosphate + H(+)
Not found in this genome: LipA (COG0320), LipB (COG0321)
